Nucleotide excision repair - Candidatus Nitrosopelagicus brevis
KEGG pathway nbv03420
Organism: Candidatus Nitrosopelagicus brevis (Prokaryotes > Archaea > Nitrososphaerota > Nitrosopelagicus)
The steps and any description are KEGG's general ones. This genome's genes are matched to them by orthology.
Class: Genetic Information Processing > Replication and repair

Nucleotide excision repair (NER) is a mechanism to recognize and repair bulky DNA damage caused by compounds, environmental carcinogens, and exposure to UV-light. In humans hereditary defects in the NER pathway are linked to at least three diseases: xeroderma pigmentosum (XP), Cockayne syndrome (CS), and trichothiodystrophy (TTD). The repair of damaged DNA involves at least 30 polypeptides within two different sub-pathways of NER known as transcription-coupled repair (TCR-NER) and global genome repair (GGR-NER). TCR refers to the expedited repair of lesions located in the actively transcribed strand of genes by RNA polymerase II (RNAP II). In GGR-NER the first step of damage recognition involves XPC-hHR23B complex together with XPE complex (in prokaryotes, uvrAB complex). The following steps of GGR-NER and TCR-NER are similar.

Genes
  uvrA (T478_0915): excinuclease ABC, A subunit [K03701]
  uvrB (T478_0914): excinuclease ABC, B subunit [K03702]
  uvrC (T478_0917): excinuclease ABC, C subunit [K03703]
  T478_0809: RNA polymerase Rpb6 [K03014]
  T478_0411: ERCC4 domain protein [K10848; EC 3.1.-.-]
  pcn (T478_1465): proliferating cell nuclear antigen [K04802]
  T478_0864: ATP-dependent DNA ligase domain protein [K10747; EC 6.5.1.1, 6.5.1.6, 6.5.1.7]
